Target: Oxsr1
Organism: Rattus norvegicus (translated from human by orthology)
Identifier: A0A8I5ZNK2
Protein name: Serine/threonine-protein kinase OSR1

Regulation collected from pathway and interaction resources:
- Wnk1 activates Oxsr1 [HINT, HPRD, IntAct, Kinexus, PhosphoNetworks, PhosphoPoint, PhosphoSite, REACH, SIGNOR, SPIKE, Sparser, iPTMnet, phosphoELM; PMID 16832045, 17190791, 17721439, 35044719, 35271311, 16083423, 18270262, 24191005, 25389294, 29581290, 23026752, 24555568, 27050278]
- A0A8I6A2T9 acts on Oxsr1 [HPRD, PhosphoPoint; PMID 14707132]
- A6J4J4 acts on Oxsr1 [SPIKE; PMID 17525332]
- Signalling regulators without a cited paper, each acts on Oxsr1: Mtor [HPRD, PhosphoSite, iPTMnet, phosphoELM]
- Signalling regulators without a cited paper, each activates Oxsr1: Prdx3 [Wang]
- A0A0G2JSI8 regulates transcription of Oxsr1 [HTRIdb; PMID 20610535]
- Phosphorylation at Thr185 by Wnk1 [KEA, PhosphoNetworks, PhosphoSite, REACH, SIGNOR, Sparser, phosphoELM; PMID 16083423, 18270262, 17190791, 23026752]
- Binding partners, no direction known: Oxsr1 [HINT, IntAct; PMID 14707132, 16832045, 17353931, 17721439, 18831043, 19177573, 34726826]; Rell1 [HINT, HPRD; PMID 16389068, 33961781]; Rell2 [HINT, HuRI, IntAct; PMID 33961781, 25416956, 32296183]